Degradation of flavonoids - Lederbergia lenta
KEGG pathway blen00946
Organism: Lederbergia lenta (Prokaryotes > Bacteria > Bacilli > Lederbergia)
Derived from the reference map by orthology, which does not show that the pathway is active here.
Class: Metabolism > Biosynthesis of other secondary metabolites

Flavonoids are polyphenolic compounds with the C6-C3-C6 skeleton structure. Natural flavonoids, including their O-glycoside and C-glycoside forms, are synthesized as plant secondary metabolites and thus ubiquitously found in foods of plant origin. Because of the potential health benefits of dietary flavonoids, there has been much interest in characterizing the involvement of gut microbiome and identifying key metabolites and their interactions. For example, equol metabolized from soy products is known to have estrogenic activity.

Reactions
Daidzin => Daidzein. Daidzin + H2O <=> Daidzein + beta-D-Glucose (R13051, EC 3.2.1.21). Catalysed by beta-glucosidase: bglX_1 (NCTC4824_00816), bglX_2 (NCTC4824_01111).
Genistin => Genistein. Genistin + H2O <=> Genistein + beta-D-Glucose (R13052, EC 3.2.1.21). Catalysed by beta-glucosidase: bglX_1, bglX_2.
Rutin => Isoquercitrin. Rutin + H2O <=> Isoquercitrin + beta-L-Rhamnose (R13063, EC 3.2.1.40). Catalysed by alpha-L-rhamnosidase: NCTC4824_02890.
Isoquercitrin => Quercetin. Isoquercitrin + H2O <=> Quercetin + beta-D-Glucose (R13065, EC 3.2.1.21). Catalysed by beta-glucosidase: bglX_1, bglX_2.
Naringin => Naringenin 7-O-beta-D-glucoside. Naringin + H2O <=> Naringenin 7-O-beta-D-glucoside + beta-L-Rhamnose (R13064, EC 3.2.1.40). Catalysed by alpha-L-rhamnosidase: NCTC4824_02890.
Naringenin 7-O-beta-D-glucoside => Naringenin. Naringenin 7-O-beta-D-glucoside + H2O <=> Naringenin + beta-D-Glucose (R13081, EC 3.2.1.21). Catalysed by beta-glucosidase: bglX_1, bglX_2.
